# Serotonergic synapse - Apodemus sylvaticus (European woodmouse)
KEGG pathway asyl04726
Organism: Apodemus sylvaticus (European woodmouse) (Eukaryotes > Animals > Mammals > Rodents)
Derived from the reference map by orthology, which does not show that the pathway is active here.
Class: Organismal Systems > Nervous system

Interactions and regulation (reference wiring, genes placed by orthology):
Key: -> activation, -| inhibition, => induced expression, =| repressed expression, --- binding, -+- dissociation, ..> indirect effect, -/- lost interaction, ... state change.
Calcium cation -> Trpc1
Serotonin -> Htr2c/Htr2a/Htr2b
Htr2c/Htr2a/Htr2b -> 127689275 [GNAQ]
127689275 [GNAQ] -> Plcb2 group (Plcb2, Plcb1, Plcb4, Plcb3)
Plcb2 group -> D-myo-Inositol 1,4,5-trisphosphate
D-myo-Inositol 1,4,5-trisphosphate -> Itpr1/Itpr2/Itpr3
Serotonin -> Htr3b/Htr3a; Htr4/Htr6/Htr7; Htr1f group (Htr1f, Htr1a, Htr1d, Htr1b); Htr5a/127697447 [HTR5]
Htr2c/Htr2a/Htr2b -> Cacna1c group (Cacna1c, Cacna1d, Cacna1f, Cacna1s)
127689275 [GNAQ] -> Pla2g4e group (Pla2g4e, Pla2g4d, Pla2g4f, Pla2g4b, Pla2g4a)
Htr5a/127697447 [HTR5] -> Gnai1 group (Gnai1, Gnai3, Gnai2, Gnao1, Gnb1, Gnb2, Gnb3, Gnb4, Gnb5, Gng2, Gng3, Gng4, Gng5, Gng7, Gng8, Gng10, Gng11, Gng14, Gng12, Gng13, Gngt1, Gngt2, 127686278 [GNG3], 127690213 [GNG4], 127684537 [GNG5], 127689520 [GNG5], 127694007 [GNG5], 127694204 [GNG5], 127696223 [GNG5])
Gnai1 group -> Plcb2 group; Kcnj3 group (Kcnj3, Kcnj6, Kcnj9, Kcnj5)
Gnai1 group -| Cacna1a/Cacna1b; Adcy5
Htr1f group -> Gnai1 group
Htr4/Htr6/Htr7 -> 127684725 [GNAS]/127686338 [GNAS]/127686341 [GNAS]
127684725 [GNAS]/127686338 [GNAS]/127686341 [GNAS] -> Adcy5
Diacylglycerol -> Prkca/Prkcb/Prkcg
Calcium cation -> Prkca/Prkcb/Prkcg
Ptgs1/Ptgs2 -| Adcy5 (indirect effect)
Prkca/Prkcb/Prkcg -| Casp3
Calcium cation -> Hras group (Hras, Kras, Nras, 127681645 [NRAS]); Dusp1 (indirect effect)
Dusp1 -| Mapk1/Mapk3 (dephosphorylation)
Mapk1/Mapk3 -> Prkca/Prkcb/Prkcg
Hras group -> Araf group (Araf, Braf, Raf1, 127682052 [BRAF])
Araf group -> Map2k1
Map2k1 -> Mapk1/Mapk3 (phosphorylation)
Rapgef3 -> 3',5'-Cyclic AMP
3',5'-Cyclic AMP -> Prkaca/Prkacb

Genes:
Maob (127675248): monoamine oxidase [K00274; EC 1.4.3.4]
Maoa (127675301): monoamine oxidase [K00274; EC 1.4.3.4]
127694664: arachidonate 15-lipoxygenase [K00460; EC 1.13.11.33]
Alox5 (127679090): arachidonate 5-lipoxygenase [K00461; EC 1.13.11.34]
Tph1 (127668803): tryptophan 5-monooxygenase [K00502; EC 1.14.16.4]
Tph2 (127671066): tryptophan 5-monooxygenase [K00502; EC 1.14.16.4]
Ptgs1 (127685300): prostaglandin-endoperoxide synthase 1 [K00509; EC 1.14.99.1]
Ddc (127696049): (RefSeq) aromatic-L-amino-acid decarboxylase [K01593; EC 4.1.1.28, 4.1.1.105]
Casp3 (127668739): caspase 3 [K02187; EC 3.4.22.56]
Prkca (127693343): classical protein kinase C alpha type [K02677; EC 2.7.11.13]
Hras (127694304): (RefSeq) GTPase HRas isoform X1 [K02833]
Htr1f (127665911): (RefSeq) 5-hydroxytryptamine receptor 1F [K04153]
Htr1a (127666479): (RefSeq) 5-hydroxytryptamine receptor 1A [K04153]
Htr1d (127680139): (RefSeq) 5-hydroxytryptamine receptor 1D [K04153]
Htr1b (127689634): (RefSeq) 5-hydroxytryptamine receptor 1B [K04153]
Htr2c (127675136): (RefSeq) 5-hydroxytryptamine receptor 2C isoform X1 [K04157]
Htr2a (127691300): (RefSeq) 5-hydroxytryptamine receptor 2A [K04157]
Htr2b (127692186): (RefSeq) 5-hydroxytryptamine receptor 2B [K04157]
Htr4 (127663616): (RefSeq) 5-hydroxytryptamine receptor 4 [K04160]
Htr5a (127677295): (RefSeq) 5-hydroxytryptamine receptor 5A [K04161]
127697447: 5-hydroxytryptamine receptor 5B [K04161]
Htr6 (127680153): (RefSeq) 5-hydroxytryptamine receptor 6 [K04162]
Htr7 (127688030): (RefSeq) 5-hydroxytryptamine receptor 7 isoform X1 [K04163]
Cacna1a (127671541): voltage-dependent calcium channel P/Q type alpha-1A [K04344]
Prkaca (127671704): (RefSeq) cAMP-dependent protein kinase catalytic subunit alpha [K04345; EC 2.7.11.11]
Prkacb (127682569): (RefSeq) cAMP-dependent protein kinase catalytic subunit beta isoform X1 [K04345; EC 2.7.11.11]
Gng14 (127672173): (RefSeq) putative guanine nucleotide-binding protein G(I)/G(S)/G(O) subunit gamma-14 [K04347]
Gng12 (127678714): (RefSeq) guanine nucleotide-binding protein G(I)/G(S)/G(O) subunit gamma-12 [K04347]
Braf (127678509): B-Raf proto-oncogene serine/threonine-protein kinase [K04365; EC 2.7.11.1]
127682052: B-Raf proto-oncogene serine/threonine-protein kinase [K04365; EC 2.7.11.1]
Raf1 (127679072): RAF proto-oncogene serine/threonine-protein kinase [K04366; EC 2.7.11.1]
Map2k1 (127688925): mitogen-activated protein kinase kinase 1 [K04368; EC 2.7.12.2]
Mapk1 (127665757): (RefSeq) mitogen-activated protein kinase 1 [K04371; EC 2.7.11.24]
Mapk3 (127696363): (RefSeq) mitogen-activated protein kinase 3 [K04371; EC 2.7.11.24]
App (127665613): amyloid beta A4 protein [K04520]
Gnao1 (127672141): (RefSeq) guanine nucleotide-binding protein G(o) subunit alpha isoform X1 [K04534]
Gnb1 (127681767): (RefSeq) guanine nucleotide-binding protein G(I)/G(S)/G(T) subunit beta-1 isoform X1 [K04536]
Gnb2 (127673391): (RefSeq) guanine nucleotide-binding protein G(I)/G(S)/G(T) subunit beta-2 [K04537]
Gnb4 (127683429): (RefSeq) guanine nucleotide-binding protein subunit beta-4 [K04538]
Gnb5 (127688806): (RefSeq) guanine nucleotide-binding protein subunit beta-5 [K04539]
127686278: guanine nucleotide-binding protein G(I)/G(S)/G(O) subunit gamma-3-like [K04540]
Gng3 (127690999): (RefSeq) guanine nucleotide-binding protein G(I)/G(S)/G(O) subunit gamma-3 [K04540]
Gng4 (127665015): (RefSeq) guanine nucleotide-binding protein G(I)/G(S)/G(O) subunit gamma-4 [K04541]
127690213: guanine nucleotide-binding protein G(I)/G(S)/G(O) subunit gamma-4-like [K04541]
Gng5 (127682578): (RefSeq) guanine nucleotide-binding protein G(I)/G(S)/G(O) subunit gamma-5 [K04542]
127684537: guanine nucleotide-binding protein G(I)/G(S)/G(O) subunit gamma-5-like [K04542]
127689520: guanine nucleotide-binding protein G(I)/G(S)/G(O) subunit gamma-5-like [K04542]
127694007: guanine nucleotide-binding protein G(I)/G(S)/G(O) subunit gamma-5-like [K04542]
127694204: guanine nucleotide-binding protein G(I)/G(S)/G(O) subunit gamma-5-like [K04542]
127696223: guanine nucleotide-binding protein G(I)/G(S)/G(O) subunit gamma-5-like [K04542]
Gng7 (127670838): (RefSeq) guanine nucleotide-binding protein G(I)/G(S)/G(O) subunit gamma-7 [K04543]
Gng8 (127684042): (RefSeq) guanine nucleotide-binding protein G(I)/G(S)/G(O) subunit gamma-8 [K04544]
Gng10 (127680830): (RefSeq) guanine nucleotide-binding protein G(I)/G(S)/G(O) subunit gamma-10 [K04545]
Gng11 (127678334): (RefSeq) guanine nucleotide-binding protein G(I)/G(S)/G(O) subunit gamma-11 [K04546]
Gng13 (127694336): (RefSeq) guanine nucleotide-binding protein G(I)/G(S)/G(O) subunit gamma-13 [K04547]
Gngt1 (127677333): (RefSeq) guanine nucleotide-binding protein G(T) subunit gamma-T1 [K04548]
Gngt2 (127693607): (RefSeq) guanine nucleotide-binding protein G(I)/G(S)/G(O) subunit gamma-T2 [K04549]
Gnai1 (127678282): (RefSeq) guanine nucleotide-binding protein G(i) subunit alpha-1 [K04630]
Gnai3 (127682810): (RefSeq) guanine nucleotide-binding protein G(i) subunit alpha-3 [K04630]
Gnai2 (127688565): (RefSeq) guanine nucleotide-binding protein G(i) subunit alpha-2 [K04630]
127684725: neuroendocrine secretory protein 55 [K04632]
127686338: guanine nucleotide-binding protein G(s) subunit alpha isoforms XLas [K04632]
127686341: guanine nucleotide-binding protein G(s) subunit alpha isoform X1 [K04632]
127689275: guanine nucleotide-binding protein G(q) subunit alpha [K04634]
Htr3b (127689914): 5-hydroxytryptamine receptor 3 [K04819]
Htr3a (127689916): 5-hydroxytryptamine receptor 3 [K04819]
Cacna1b (127685028): voltage-dependent calcium channel N type alpha-1B [K04849]
Cacna1c (127679108): voltage-dependent calcium channel L type alpha-1C [K04850]
Cacna1d (127690805): voltage-dependent calcium channel L type alpha-1D [K04851]
Cacna1f (127675539): voltage-dependent calcium channel L type alpha-1F [K04853]
Cacna1s (127697637): voltage-dependent calcium channel L type alpha-1S [K04857]
Kcnd2 (127677350): potassium voltage-gated channel Shal-related subfamily D member 2 [K04892]
127663645: potassium intermediate/small conductance calcium-activated channel subfamily N member 2 [K04943]
Itpr1 (127679010): inositol 1,4,5-triphosphate receptor type 1 [K04958]
Itpr2 (127679408): inositol 1,4,5-triphosphate receptor type 2 [K04959]
Itpr3 (127670232): inositol 1,4,5-triphosphate receptor type 3 [K04960]
Trpc1 (127688708): transient receptor potential cation channel subfamily C member 1 [K04964]
Kcnj3 (127684167): potassium inwardly-rectifying channel subfamily J member 3 [K04997]
Kcnj5 (127689267): potassium inwardly-rectifying channel subfamily J member 5 [K04999]
Kcnj6 (127666098): potassium inwardly-rectifying channel subfamily J member 6 [K05000]
Kcnj9 (127697485): potassium inwardly-rectifying channel subfamily J member 9 [K05002]
Slc6a4 (127694791): solute carrier family 6 (neurotransmitter transporter, serotonin) member 4 [K05037]
Gabrb3 (127682100): gamma-aminobutyric acid receptor subunit beta [K05181]
Gabrb2 (127694337): gamma-aminobutyric acid receptor subunit beta [K05181]
Gabrb1 (127696555): gamma-aminobutyric acid receptor subunit beta [K05181]
Plcb2 (127685738): phosphatidylinositol phospholipase C, beta [K05858; EC 3.1.4.11]
Plcb1 (127685966): phosphatidylinositol phospholipase C, beta [K05858; EC 3.1.4.11]
Plcb4 (127685968): phosphatidylinositol phospholipase C, beta [K05858; EC 3.1.4.11]
Plcb3 (127691402): phosphatidylinositol phospholipase C, beta [K05858; EC 3.1.4.11]
127680965: cytochrome P450 2J4-like isoform X1 [K07418; EC 1.14.14.1, 1.14.14.73, 1.14.14.74, 1.14.14.75]
127680046: cytochrome P450 family 4 subfamily X [K07428; EC 1.14.14.1]
Gnb3 (127679195): (RefSeq) guanine nucleotide-binding protein G(I)/G(S)/G(T) subunit beta-3 [K07825]
Gng2 (127691709): (RefSeq) guanine nucleotide-binding protein G(I)/G(S)/G(O) subunit gamma-2 [K07826]
Kras (127679399): (RefSeq) GTPase KRas isoform X1 [K07827]
127681645: LOW QUALITY PROTEIN: GTPase NRas-like [K07828]
Nras (127682882): (RefSeq) GTPase NRas [K07828]
Rapgef3 (127667384): Rap guanine nucleotide exchange factor 3 [K08014]
Alox12b (127695277): arachidonate 12-lipoxygenase (R-type) [K08021; EC 1.13.11.-]
Adcy5 (127665838): adenylate cyclase 5 [K08045; EC 4.6.1.1]
Slc18a1 (127668543): MFS transporter, DHA1 family, solute carrier family 18 (vesicular amine transporter), member A1/2 [K08155]
Slc18a2 (127685389): MFS transporter, DHA1 family, solute carrier family 18 (vesicular amine transporter), member A1/2 [K08155]
Araf (127674830): A-Raf proto-oncogene serine/threonine-protein kinase [K08845; EC 2.7.11.1]
Ptgs2 (127697694): prostaglandin-endoperoxide synthase 2 [K11987; EC 1.14.99.1]
Pla2g4e (127684557): cytosolic phospholipase A2 [K16342; EC 3.1.1.4]
Pla2g4d (127684559): cytosolic phospholipase A2 [K16342; EC 3.1.1.4]
Pla2g4f (127684560): cytosolic phospholipase A2 [K16342; EC 3.1.1.4]
Pla2g4b (127685773): cytosolic phospholipase A2 [K16342; EC 3.1.1.4]
Pla2g4a (127697488): cytosolic phospholipase A2 [K16342; EC 3.1.1.4]
Prkcb (127696960): classical protein kinase C beta type [K19662; EC 2.7.11.13]
Prkcg (127667109): classical protein kinase C gamma type [K19663; EC 2.7.11.13]
Dusp1 (127694747): dual specificity protein phosphatase 1 [K21278; EC 3.1.3.16, 3.1.3.48]
